Inositol phosphate metabolism - Pseudodesulfovibrio portus
KEGG pathway ppor00562
Organism: Pseudodesulfovibrio portus (Prokaryotes > Bacteria > Thermodesulfobacteriota > Pseudodesulfovibrio)
Projected from a reference pathway through KEGG orthologs, so not all of it need apply to this organism.
Class: Metabolism > Carbohydrate metabolism

Reactions
  1D-myo-Inositol 3-phosphate => myo-Inositol. 1D-myo-Inositol 3-phosphate + H2O <=> myo-Inositol + Orthophosphate (R01187, EC 3.1.3.25). Catalysed by myo-inositol-1(or 4)-monophosphatase: suhB (JCM14722_01920).
  Inositol 1-phosphate => myo-Inositol. Inositol 1-phosphate + H2O <=> myo-Inositol + Orthophosphate (R01185, EC 3.1.3.25). Catalysed by myo-inositol-1(or 4)-monophosphatase: suhB.
  Glycerone phosphate => D-Glyceraldehyde 3-phosphate. D-Glyceraldehyde 3-phosphate <=> Glycerone phosphate (R01015, EC 5.3.1.1). Catalysed by triosephosphate isomerase (TIM): tpiA (JCM14722_01960).
  myo-Inositol 4-phosphate => myo-Inositol. myo-Inositol 4-phosphate + H2O <=> myo-Inositol + Orthophosphate (R01186, EC 3.1.3.25). Catalysed by myo-inositol-1(or 4)-monophosphatase: suhB.
